# Arginine and proline metabolism - Bacteroides zoogleoformans
KEGG pathway bzg00330
Organism: Bacteroides zoogleoformans (Prokaryotes > Bacteria > Bacteroidota > Bacteroides)
Genes are placed on KEGG's reference pathway by orthology. The organism may not use every step.
Class: Metabolism > Amino acid metabolism

## Proline biosynthesis, glutamate => proline (module M00015, complete in this genome)
1. L-Glutamate => L-Glutamyl 5-phosphate. ATP + L-Glutamate <=> ADP + L-Glutamyl 5-phosphate (R00239, EC 2.7.2.11). Catalysed by glutamate 5-kinase: proB (C4H11_08620).
2. L-Glutamyl 5-phosphate => L-Glutamate 5-semialdehyde. L-Glutamate 5-semialdehyde + Orthophosphate + NADP+ <=> L-Glutamyl 5-phosphate + NADPH + H+ (R03313, EC 1.2.1.41). Catalysed by glutamate-5-semialdehyde dehydrogenase: C4H11_08615.
3. L-Glutamate 5-semialdehyde <=> (S)-1-Pyrroline-5-carboxylate. L-Glutamate 5-semialdehyde <=> (S)-1-Pyrroline-5-carboxylate + H2O (R03314). Non-enzymatic.
4. (S)-1-Pyrroline-5-carboxylate <=> L-Proline. L-Proline + NADP+ <=> (S)-1-Pyrroline-5-carboxylate + NADPH + H+ (R01251, EC 1.5.1.2). Catalysed by pyrroline-5-carboxylate reductase: proC (C4H11_07890).

## Further reactions
  L-Arginine => Agmatine. L-Arginine <=> Agmatine + CO2 (R00566, EC 4.1.1.19). Catalysed by arginine decarboxylase: C4H11_08775.
  (S)-1-Pyrroline-5-carboxylate <=> L-Proline. L-Proline + NAD+ <=> (S)-1-Pyrroline-5-carboxylate + NADH + H+ (R01248, EC 1.5.1.2). Catalysed by pyrroline-5-carboxylate reductase: proC.
  Agmatine => N-Carbamoylputrescine. Agmatine + H2O <=> N-Carbamoylputrescine + Ammonia (R01416, EC 3.5.3.12). Catalysed by agmatine deiminase: C4H11_00785.
  N-Carbamoylputrescine => Putrescine. N-Carbamoylputrescine + H2O <=> Putrescine + CO2 + Ammonia (R01152, EC 3.5.1.53). Catalysed by N-carbamoylputrescine amidase: C4H11_00780.
  Putrescine => N-Acetylputrescine. Acetyl-CoA + Putrescine <=> CoA + N-Acetylputrescine (R01154, EC 2.3.1.57). Catalysed by diamine N-acetyltransferase: C4H11_02545.
  Agmatine => N1-[(S)-3-amino-3-carboxypropyl]agmatine. N1-[(S)-3-amino-3-carboxypropyl]agmatine + NADP+ + H2O <=> Agmatine + L-Aspartate 4-semialdehyde + NADPH + H+ (R13291, EC 1.5.1.55). Catalysed by carboxyaminopropylagmatine dehydrogenase: C4H11_12310.
  N1-[(S)-3-amino-3-carboxypropyl]agmatine => N1-(3-Aminopropyl)agmatine. N1-[(S)-3-amino-3-carboxypropyl]agmatine <=> N1-(3-Aminopropyl)agmatine + CO2 (R13284, EC 4.1.1.127). Catalysed by carboxyaminopropylagmatine decarboxylase: nspC (C4H11_00870).
  Creatinine <=> Creatine. Creatinine + H2O <=> Creatine (R01884, EC 3.5.2.10). Catalysed by creatinine amidohydrolase: C4H11_08880.
  L-1-Pyrroline-3-hydroxy-5-carboxylate => Hydroxyproline. Hydroxyproline + NAD+ <=> L-1-Pyrroline-3-hydroxy-5-carboxylate + NADH + H+ (R03291, EC 1.5.1.2). Catalysed by pyrroline-5-carboxylate reductase: proC.
  L-1-Pyrroline-3-hydroxy-5-carboxylate => Hydroxyproline. Hydroxyproline + NADP+ <=> L-1-Pyrroline-3-hydroxy-5-carboxylate + NADPH + H+ (R03293, EC 1.5.1.2). Catalysed by pyrroline-5-carboxylate reductase: proC.
  L-erythro-4-Hydroxyglutamate => (4R)-4-Hydroxy-2-oxoglutarate. L-erythro-4-Hydroxyglutamate + 2-Oxoglutarate <=> (4R)-4-Hydroxy-2-oxoglutarate + L-Glutamate (R05052, EC 2.6.1.1). Catalysed by aspartate aminotransferase: C4H11_04605, C4H11_11025.

## Modules complete in this genome
  Proline biosynthesis, glutamate => proline (M00015)
